A KEGG organism pathway
Organism: Tumebacillus algifaecis (Prokaryotes > Bacteria > Bacilli > Tumebacillus)
Genes are placed on KEGG's reference pathway by orthology. The organism may not use every step.

Reactions
  UDP-alpha-D-galactose <=> UDP-glucose. UDP-glucose <=> UDP-alpha-D-galactose (R00291, EC 5.1.3.2). Catalysed by UDP-glucose 4-epimerase: galE (CIG75_01005), CIG75_17365.
  D-Tagatose 6-phosphate <=> D-Tagatose 1,6-bisphosphate. D-Tagatose 6-phosphate + ATP <=> D-Tagatose 1,6-bisphosphate + ADP (R03236, EC 2.7.1.11). Catalysed by 6-phosphofructokinase 1: pfkA (CIG75_05555).
  D-Tagatose 6-phosphate <=> D-Tagatose 1,6-bisphosphate. CTP + D-Tagatose 6-phosphate <=> CDP + D-Tagatose 1,6-bisphosphate (R03237, EC 2.7.1.11). Catalysed by 6-phosphofructokinase 1: pfkA.
  D-Tagatose 6-phosphate <=> D-Tagatose 1,6-bisphosphate. UTP + D-Tagatose 6-phosphate <=> UDP + D-Tagatose 1,6-bisphosphate (R03238, EC 2.7.1.11). Catalysed by 6-phosphofructokinase 1: pfkA.
  D-Tagatose 6-phosphate <=> D-Tagatose 1,6-bisphosphate. ITP + D-Tagatose 6-phosphate <=> IDP + D-Tagatose 1,6-bisphosphate (R03239, EC 2.7.1.11). Catalysed by 6-phosphofructokinase 1: pfkA.
  alpha-D-Glucose <=> alpha-D-Glucose 6-phosphate. ATP + alpha-D-Glucose <=> ADP + alpha-D-Glucose 6-phosphate (R01786, EC 2.7.1.2). Catalysed by glucokinase: CIG75_04695.
  D-Glucose 1-phosphate <=> UDP-glucose. UTP + D-Glucose 1-phosphate <=> Diphosphate + UDP-glucose (R00289, EC 2.7.7.9). Catalysed by UTP--glucose-1-phosphate uridylyltransferase: galU (CIG75_02615).
  D-Glucose 1-phosphate <=> alpha-D-Glucose 6-phosphate (R00959, EC 5.4.2.2). Catalysed by phosphoglucomutase: CIG75_02625.

The pathway described above: Galactose metabolism - Tumebacillus algifaecis
KEGG pathway tab00052
Class: Metabolism > Carbohydrate metabolism
